Clusters of the STRING functional association network
Organism: Nicotiana tabacum

Fatty acid omega-hydroxylase activity, and GDSL lipase/esterase-like, plant: LOC107762865, LOC107778493, LOC107787066, LOC107788164, LOC107792316, LOC107817898, LOC107830445
Mixed, incl. Self proteolysis, and Toxin biosynthetic process: LOC107767414, LOC107775854, LOC107775853, LOC107782546, LOC107782993, LOC107797753, LOC107802745, LOC107809145, LOC107820633, LOC107826691
Toxin biosynthetic process, and PA domain superfamily: LOC107782993, LOC107797753, LOC107802745, LOC107820633, LOC107826691
GDSL-like Lipase/Acylhydrolase: LOC107759927, LOC107760310, LOC107761203, LOC107761814, LOC107763268, LOC107765066, LOC107765206, LOC107765852, LOC107768840, LOC107773473, LOC107773968, LOC107776366, LOC107776586, LOC107777077, LOC107777927, LOC107778460, LOC107778386, LOC107778783, LOC107779929, LOC107780236, LOC107780797, LOC107784651, LOC107784911, LOC107785876, LOC107789302, LOC107789480, LOC107789499, LOC107790529, LOC107791564, LOC107792511, LOC107792833, LOC107793055, LOC107795401, LOC107799377, LOC107800261, LOC107801014, LOC107803031, LOC107803916, LOC107804145, LOC107806047, LOC107809326, LOC107810423, LOC107814862, LOC107815252, LOC107817553, LOC107819490, LOC107820696, LOC107821713, LOC107821712, LOC107822594, LOC107826440, LOC107826722, LOC107827555, LOC107828499, LOC107832819
GDSL-like Lipase/Acylhydrolase, and Cutinase activity: LOC107759927, LOC107760310, LOC107761814, LOC107765066, LOC107765206, LOC107765852, LOC107768840, LOC107773473, LOC107773968, LOC107776366, LOC107776586, LOC107777077, LOC107778460, LOC107778386, LOC107778783, LOC107779929, LOC107780236, LOC107780797, LOC107784651, LOC107784911, LOC107785876, LOC107789302, LOC107789480, LOC107789499, LOC107790529, LOC107792511, LOC107792833, LOC107793055, LOC107799377, LOC107800261, LOC107801014, LOC107803031, LOC107803916, LOC107809326, LOC107814862, LOC107815252, LOC107820696, LOC107822594, LOC107826440, LOC107826722, LOC107828499, LOC107832819
GDSL-like Lipase/Acylhydrolase, and Cutinase activity: LOC107759927, LOC107760310, LOC107761814, LOC107765066, LOC107765206, LOC107765852, LOC107768840, LOC107773473, LOC107773968, LOC107776366, LOC107776586, LOC107777077, LOC107778460, LOC107778386, LOC107778783, LOC107779929, LOC107780236, LOC107780797, LOC107785876, LOC107789480, LOC107789499, LOC107790529, LOC107792511, LOC107793055, LOC107799377, LOC107800261, LOC107801014, LOC107803031, LOC107809326, LOC107814862, LOC107815252, LOC107820696, LOC107822594, LOC107826440, LOC107826722, LOC107828499
GDSL lipase/esterase-like, plant: LOC107759927, LOC107760310, LOC107761814, LOC107765066, LOC107765206, LOC107765852, LOC107768840, LOC107773473, LOC107776586, LOC107777077, LOC107778460, LOC107778783, LOC107779929, LOC107789480, LOC107790529, LOC107793055, LOC107800261, LOC107801014, LOC107803031, LOC107809326, LOC107814862, LOC107820696, LOC107822594, LOC107826440, LOC107828499
GDSL-like Lipase/Acylhydrolase: LOC107759927, LOC107765066, LOC107765852, LOC107777077, LOC107778460, LOC107778783, LOC107789480, LOC107790529, LOC107800261, LOC107803031, LOC107809326, LOC107826440, LOC107828499
GDSL-like Lipase/Acylhydrolase: LOC107778460, LOC107789480, LOC107790529, LOC107803031, LOC107826440
GDSL-like Lipase/Acylhydrolase: LOC107765066, LOC107777077, LOC107778783, LOC107809326, LOC107828499
Cutinase activity, and GDSL lipase/esterase-like, plant: LOC107761814, LOC107765206, LOC107768840, LOC107773473, LOC107776586, LOC107779929, LOC107793055, LOC107801014, LOC107814862, LOC107820696, LOC107822594
GDSL lipase/esterase-like, plant: LOC107773473, LOC107776586, LOC107779929, LOC107793055, LOC107801014, LOC107814862
Cutinase activity, and GDSL lipase/esterase: LOC107773968, LOC107776366, LOC107778386, LOC107780236, LOC107780797, LOC107785876, LOC107789499, LOC107792511, LOC107799377, LOC107815252, LOC107826722
GDSL lipase/esterase: LOC107773968, LOC107776366, LOC107778386, LOC107780236, LOC107815252, LOC107826722
Mixed, incl. Cutinase activity, and Plant-type cell wall modification: LOC107780797, LOC107785876, LOC107789499, LOC107792511, LOC107799377
GDSL-like Lipase/Acylhydrolase: LOC107784651, LOC107784911, LOC107789302, LOC107792833, LOC107803916, LOC107832819
GDSL lipase/esterase-like, plant: LOC107761203, LOC107763268, LOC107777927, LOC107791564, LOC107795401, LOC107804145, LOC107806047, LOC107810423, LOC107817553, LOC107819490, LOC107821713, LOC107821712, LOC107827555
GDSL lipase/esterase-like, plant: LOC107763268, LOC107795401, LOC107806047, LOC107810423, LOC107817553
Mixed, incl. Domain of unknown function DUF4149, and TMEM14 family: LOC107758981, LOC107760879, LOC107760947, LOC107764676, LOC107766700, LOC107769454, LOC107771742, LOC107773173, LOC107773729, LOC107773947, LOC107774137, LOC107777295, LOC107779229, LOC107781467, LOC107783058, LOC107786840, LOC107788056, LOC107791460, LOC107793769, LOC107794660, LOC107802136, LOC107803336, LOC107803667, LOC107803917, LOC107804349, LOC107806224, LOC107808705, LOC107816116, LOC107818238, LOC107819601, LOC107820831, LOC107820915, LOC107823221, LOC107823297, LOC107824374, LOC107824461, LOC107829051, LOC107829415, LOC107831691, LOC107832639
Mixed, incl. Domain of unknown function DUF4149, and TMEM14 family: LOC107760879, LOC107764676, LOC107766700, LOC107769454, LOC107774137, LOC107777295, LOC107781467, LOC107783058, LOC107786840, LOC107788056, LOC107791460, LOC107793769, LOC107802136, LOC107803336, LOC107803917, LOC107804349, LOC107806224, LOC107808705, LOC107816116, LOC107818238, LOC107819601, LOC107820831, LOC107820915, LOC107824374, LOC107824461, LOC107829051, LOC107829415
Mixed, incl. Outer envelope pore protein 21, and Uncharacterized protein family UPF0016: LOC107764676, LOC107769454, LOC107781467, LOC107783058, LOC107793769, LOC107803336, LOC107803917, LOC107804349, LOC107816116, LOC107818238, LOC107820831, LOC107820915, LOC107824374, LOC107824461, LOC107829415
Mixed, incl. Uncharacterized protein family UPF0016, and S-adenosyl-L-methionine transport: LOC107764676, LOC107781467, LOC107804349, LOC107824374, LOC107824461
Outer envelope pore protein 21, and Chloroplast envelope: LOC107783058, LOC107793769, LOC107803917, LOC107816116, LOC107818238, LOC107820831
Regulation of acylglycerol transport, and Regulation of heme biosynthetic process: LOC107786840, LOC107788056, LOC107791460, LOC107808705, LOC107819601, LOC107829051
Mixed, incl. Shikimate kinase, and Protein CHAPERONE-LIKE PROTEIN OF POR1-like: LOC107758981, LOC107771742, LOC107773173, LOC107773729, LOC107773947, LOC107779229, LOC107794660, LOC107803667, LOC107823221, LOC107823297, LOC107831691, LOC107832639
Mixed, incl. Shikimate kinase, and Protein CHAPERONE-LIKE PROTEIN OF POR1-like: LOC107758981, LOC107771742, LOC107773173, LOC107773947, LOC107779229, LOC107823221
Mixed, incl. Shikimate kinase, and Protein CHAPERONE-LIKE PROTEIN OF POR1-like: LOC107773729, LOC107794660, LOC107823297, LOC107831691, LOC107832639
Mixed, incl. Regulation of protein targeting, and Zinc finger, TRAF-type: LOC107759966, LOC107763820, LOC107775432, LOC107776934, LOC107787934, LOC107790312, LOC107790777, LOC107791811, LOC107792050, LOC107796836, LOC107802930, LOC107803562, LOC107806430, LOC107807118, LOC107813423, LOC107814404, LOC107814781, LOC107817313, LOC107821180, LOC107830382, LOC107830731
Mixed, incl. Zinc finger, TRAF-type, and HNH nuclease: LOC107759966, LOC107787934, LOC107790312, LOC107791811, LOC107802930, LOC107803562, LOC107806430, LOC107807118, LOC107813423, LOC107814404, LOC107821180, LOC107830382, LOC107830731
Mixed, incl. Zinc finger, TRAF-type, and Chloroplast outer membrane: LOC107759966, LOC107787934, LOC107790312, LOC107802930, LOC107807118, LOC107813423, LOC107821180
ATP-dependent Clp protease proteolytic subunit, and Clp ATPase, C-terminal: LOC107771859, clpP, LOC107759977, LOC107760634, LOC107763130, LOC107765360, LOC107766615, LOC107769993, LOC107770396, LOC107770894, LOC107771216, LOC107771248, LOC107772322, LOC107773337, LOC107774412, LOC107774235, LOC107777151, LOC107777392, LOC107777950, LOC107778731, LOC107780626, LOC107782431, LOC107782632, LOC107782636, LOC107785710, LOC107786689, LOC107789424, LOC107790385, LOC107790788, LOC107794723, LOC107794973, LOC107796400, LOC107798347, LOC107801881, LOC107803307, LOC107804028, LOC107804165, LOC107806708, LOC107808620, LOC107809674, LOC107809867, LOC107811365, LOC107818085, LOC107818763, LOC107820143, LOC107827580, LOC107829685, LOC107831176, LOC107831804
Mixed, incl. Regulation of protein targeting, and Pollen receptor-like kinase 1-6/SFR4-like: LOC107763820, LOC107776934, LOC107790777, LOC107792050, LOC107817313
Mixed, incl. E3 ubiquitin-protein ligase RNF170, and Shu complex: LOC107759245, LOC107760976, LOC107762044, LOC107762466, LOC107762409, LOC107765326, LOC107768274, LOC107774116, LOC107777504, LOC107777507, LOC107778485, LOC107782960, LOC107783370, LOC107784698, LOC107796390, LOC107798440, LOC107806137, LOC107806569, LOC107812326, LOC107818204, LOC107821068, LOC107823677, LOC107827521, LOC107827535, LOC107828712
Mixed, incl. E3 ubiquitin-protein ligase RNF170, and Cristae formation: LOC107760976, LOC107762044, LOC107762466, LOC107765326, LOC107768274, LOC107774116, LOC107777504, LOC107777507, LOC107782960, LOC107796390, LOC107798440, LOC107806137, LOC107806569, LOC107812326, LOC107821068, LOC107823677, LOC107827521, LOC107827535, LOC107828712
Mixed, incl. E3 ubiquitin-protein ligase RNF170, and Cristae formation: LOC107760976, LOC107762466, LOC107765326, LOC107768274, LOC107774116, LOC107777504, LOC107782960, LOC107796390, LOC107798440, LOC107806137, LOC107821068, LOC107823677, LOC107827521, LOC107827535
Mixed, incl. Cristae formation, and MICOS complex subunit Mic10: LOC107760976, LOC107762466, LOC107768274, LOC107777504, LOC107782960, LOC107823677, LOC107827521, LOC107827535
E3 ubiquitin-protein ligase RNF170, and NADH dehydrogenase complex: LOC107774116, LOC107796390, LOC107798440, LOC107806137, LOC107821068
ATP-dependent Clp protease proteolytic subunit, and C-terminal, D2-small domain, of ClpB protein: LOC107771859, clpP, LOC107759977, LOC107760634, LOC107763130, LOC107765360, LOC107766615, LOC107769993, LOC107770396, LOC107770894, LOC107771248, LOC107772322, LOC107773337, LOC107774412, LOC107774235, LOC107777151, LOC107777392, LOC107777950, LOC107778731, LOC107780626, LOC107782431, LOC107782632, LOC107782636, LOC107785710, LOC107786689, LOC107790385, LOC107794723, LOC107794973, LOC107796400, LOC107801881, LOC107803307, LOC107804028, LOC107806708, LOC107808620, LOC107809674, LOC107809867, LOC107811365, LOC107818085, LOC107818763, LOC107820143, LOC107827580, LOC107829685, LOC107831176, LOC107831804
Shu complex: LOC107759245, LOC107762409, LOC107783370, LOC107784698, LOC107818204
Mostly uncharacterized, incl. Rft protein, and Cohesin subunit Scc3/SA: LOC107761151, LOC107762100, LOC107763333, LOC107763547, LOC107764663, LOC107768230, LOC107770041, LOC107771150, LOC107772514, LOC107774056, LOC107775910, LOC107777852, LOC107781298, LOC107783981, LOC107785339, LOC107785455, LOC107786132, LOC107787291, LOC107788843, LOC107790753, LOC107791388, LOC107791313, LOC107791509, LOC107793208, LOC107796619, LOC107797160, LOC107797500, LOC107797904, LOC107801041, LOC107801093, LOC107801534, LOC107802128, LOC107802333, LOC107804902, LOC107805602, LOC107805993, LOC107806955, LOC107808092, LOC107808286, LOC107808350, LOC107808615, LOC107809395, LOC107811530, LOC107813284, LOC107813746, LOC107816199, LOC107816669, LOC107818237, LOC107818368, LOC107819040, LOC107819606, LOC107821499, LOC107821933, LOC107824257, LOC107824534, LOC107830301, LOC107832453
